Organism: Deinococcus yavapaiensis KR-236. Proteins placed by automatic annotation (unreviewed entries).

Sub-pathway: UMP from uracil
Step 1 of 1: uracil phosphoribosyltransferase (EC 2.4.2.9). Genes: upp (DES52_101416, A0A318SCL9)
  UMP + diphosphate = 5-phospho-alpha-D-ribose 1-diphosphate + uracil [RHEA:13017]

Sub-pathway: UMP from uridine
Step 1 of 1: uridine/cytidine kinase (EC 2.7.1.48). Genes: udk (DES52_106176, A0A318SAL1)
  cytidine + ATP = CMP + ADP + H(+) [RHEA:24674]
  uridine + ATP = UMP + ADP + H(+) [RHEA:16825]

Pathway: UMP biosynthesis via salvage pathway (pyrimidine metabolism) in Deinococcus yavapaiensis KR-236.
